# Pentose phosphate pathway - Ruegeria pomeroyi
KEGG pathway sil00030
Organism: Ruegeria pomeroyi (Prokaryotes > Bacteria > Alphaproteobacteria > Ruegeria)
Genes are placed on KEGG's reference pathway by orthology. The organism may not use every step.
Class: Metabolism > Carbohydrate metabolism

The pentose phosphate pathway is a process of glucose turnover that produces NADPH as reducing equivalents and pentoses as essential parts of nucleotides. There are two different phases in the pathway. One is irreversible oxidative phase in which glucose-6P is converted to ribulose-5P by oxidative decarboxylation, and NADPH is generated. The other is reversible non-oxidative phase in which phosphorylated sugars are interconverted to generate xylulose-5P, ribulose-5P, and ribose-5P. Phosphoribosyl pyrophosphate (PRPP) formed from ribose-5P is an activated compound used in the biosynthesis of histidine and purine/pyrimidine nucleotides. This pathway map also shows the Entner-Doudoroff pathway where 6-P-gluconate is dehydrated and then cleaved into pyruvate and glyceraldehyde-3P.

[Pentose phosphate pathway, non-oxidative phase, fructose-6P => ribose-5P (module M00007, complete in this genome)]
Step 1: D-Fructose 6-phosphate + D-Glyceraldehyde 3-phosphate <=> D-Erythrose 4-phosphate + D-Xylulose 5-phosphate (R01067, EC 2.2.1.1). Catalysed by transketolase: tkt (SPO1865).
Step 2: D-Erythrose 4-phosphate + D-Fructose 6-phosphate <=> Sedoheptulose 7-phosphate + D-Glyceraldehyde 3-phosphate. Sedoheptulose 7-phosphate + D-Glyceraldehyde 3-phosphate <=> D-Erythrose 4-phosphate + D-Fructose 6-phosphate (R08575, EC 2.2.1.2). Catalysed by transaldolase: fsaB (SPO3128).
Step 3: Sedoheptulose 7-phosphate + D-Glyceraldehyde 3-phosphate <=> D-Ribose 5-phosphate + D-Xylulose 5-phosphate (R01641, EC 2.2.1.1). Catalysed by transketolase: tkt.
Step 4: D-Xylulose 5-phosphate <=> D-Ribulose 5-phosphate. D-Ribulose 5-phosphate <=> D-Xylulose 5-phosphate (R01529, EC 5.1.3.1). Catalysed by ribulose-phosphate 3-epimerase: rpe (SPO0779).
Step 5: D-Ribulose 5-phosphate <=> D-Ribose 5-phosphate. D-Ribose 5-phosphate <=> D-Ribulose 5-phosphate (R01056, EC 5.3.1.6). Catalysed by ribose 5-phosphate isomerase A: rpiA (SPO1327); ribose 5-phosphate isomerase B: rpiB (SPO3180).

[Entner-Doudoroff pathway, glucose-6P => glyceraldehyde-3P + pyruvate (module M00008, complete in this genome)]
Step 1: beta-D-Glucose 6-phosphate => D-Glucono-1,5-lactone 6-phosphate. beta-D-Glucose 6-phosphate + NADP+ <=> D-Glucono-1,5-lactone 6-phosphate + NADPH + H+ (R02736, EC 1.1.1.363, 1.1.1.49). Catalysed by glucose-6-phosphate 1-dehydrogenase: zwf-1 (SPO2048), zwf-2 (SPO3033).
Step 2: D-Glucono-1,5-lactone 6-phosphate => 6-Phospho-D-gluconate. D-Glucono-1,5-lactone 6-phosphate + H2O <=> 6-Phospho-D-gluconate (R02035, EC 3.1.1.31). Catalysed by 6-phosphogluconolactonase: pgl (SPO2047).
Step 3: 6-Phospho-D-gluconate => 2-Dehydro-3-deoxy-6-phospho-D-gluconate. 6-Phospho-D-gluconate <=> 2-Dehydro-3-deoxy-6-phospho-D-gluconate + H2O (R02036, EC 4.2.1.12). Catalysed by phosphogluconate dehydratase: edd (SPO3032).
Step 4: 2-Dehydro-3-deoxy-6-phospho-D-gluconate <=> D-Glyceraldehyde 3-phosphate + Pyruvate (R05605, EC 4.1.2.14). Catalysed by 2-dehydro-3-deoxyphosphogluconate aldolase / (4S)-4-hydroxy-2-oxoglutarate aldolase: eda-1 (SPO3031), eda-2 (SPOA0330).

[Pentose phosphate pathway (Pentose phosphate cycle) (module M00004, partly present)]
Step 1: beta-D-Glucose 6-phosphate => D-Glucono-1,5-lactone 6-phosphate. Reaction R02736 (zwf-1, zwf-2), as in step 1 of module M00008. Alternatively: beta-D-Glucose 6-phosphate + NAD+ <=> D-Glucono-1,5-lactone 6-phosphate + NADH + H+ (R10907, EC 1.1.1.363). Catalysed by glucose-6-phosphate 1-dehydrogenase: zwf-1, zwf-2.
Step 2: D-Glucono-1,5-lactone 6-phosphate => 6-Phospho-D-gluconate. Reaction R02035 (pgl), as in step 2 of module M00008.
Step 3: 6-Phospho-D-gluconate => D-Ribulose 5-phosphate. Reaction R01528 or R10221. No gene is listed for this step.
Step 4: D-Ribulose 5-phosphate <=> D-Xylulose 5-phosphate. Reaction R01529 (rpe), as in step 4 of module M00007.
Step 5: From the product of step 3: D-Ribulose 5-phosphate <=> D-Ribose 5-phosphate. Reaction R01056 (rpiA, rpiB), as in step 5 of module M00007.
Step 6: D-Ribose 5-phosphate + D-Xylulose 5-phosphate <=> Sedoheptulose 7-phosphate + D-Glyceraldehyde 3-phosphate. Reaction R01641 (tkt), as in step 3 of module M00007.
Step 7: Sedoheptulose 7-phosphate + D-Glyceraldehyde 3-phosphate <=> D-Erythrose 4-phosphate + D-Fructose 6-phosphate. Reaction R08575 (fsaB), as in step 2 of module M00007.
Step 8: D-Erythrose 4-phosphate + D-Xylulose 5-phosphate <=> D-Fructose 6-phosphate + D-Glyceraldehyde 3-phosphate. Reaction R01067 (tkt), as in step 1 of module M00007.
Step 9: D-Fructose 6-phosphate <=> alpha-D-Glucose 6-phosphate. alpha-D-Glucose 6-phosphate <=> D-Fructose 6-phosphate (R13199, EC 5.3.1.9). Catalysed by glucose-6-phosphate isomerase: pgi (SPO2046).
Step 10: alpha-D-Glucose 6-phosphate <=> beta-D-Glucose 6-phosphate (R02739, EC 5.3.1.9). Catalysed by glucose-6-phosphate isomerase: pgi.

[Further reactions]
- D-Fructose 1,6-bisphosphate <=> D-Glyceraldehyde 3-phosphate. D-Fructose 1,6-bisphosphate <=> Glycerone phosphate + D-Glyceraldehyde 3-phosphate (R01068, EC 4.1.2.13). Catalysed by fructose-bisphosphate aldolase, class I: fda (SPO1899).
- D-Ribose 5-phosphate <=> 5-Phospho-alpha-D-ribose 1-diphosphate. ATP + D-Ribose 5-phosphate <=> AMP + 5-Phospho-alpha-D-ribose 1-diphosphate (R01049, EC 2.7.6.1). Catalysed by ribose-phosphate pyrophosphokinase: prs (SPO3159).
- 2-Dehydro-3-deoxy-D-gluconate => 2-Dehydro-3-deoxy-6-phospho-D-gluconate. ATP + 2-Dehydro-3-deoxy-D-gluconate <=> ADP + 2-Dehydro-3-deoxy-6-phospho-D-gluconate (R01541, EC 2.7.1.45). Catalysed by 2-dehydro-3-deoxygluconokinase: kdgK (SPO2420), SPOA0331.
- D-Fructose 1,6-bisphosphate => D-Fructose 6-phosphate. D-Fructose 1,6-bisphosphate + H2O <=> D-Fructose 6-phosphate + Orthophosphate (R00762, EC 3.1.3.11). Catalysed by fructose-1,6-bisphosphatase II / sedoheptulose-1,7-bisphosphatase: glpX (SPO1733).
- alpha-D-Glucose 6-phosphate <=> beta-D-Fructose 6-phosphate (R02740, EC 5.3.1.9). Catalysed by glucose-6-phosphate isomerase: pgi.
- D-Glycerate => 2-Phospho-D-glycerate. D-Glycerate + ATP <=> 2-Phospho-D-glycerate + ADP (R08572, EC 2.7.1.165). Catalysed by glycerate 2-kinase: SPO1564, SPO2993.
- D-Glucono-1,5-lactone => D-Gluconic acid. D-Glucono-1,5-lactone + H2O <=> D-Gluconic acid (R01519, EC 3.1.1.17). Catalysed by gluconolactonase: gnl (SPO2559), SPOA0241.
- D-Ribose <=> D-Ribose 5-phosphate. ATP + D-Ribose <=> ADP + D-Ribose 5-phosphate (R01051, EC 2.7.1.15). Catalysed by ribokinase: rbsK (SPO0013).
- alpha-D-Ribose 1-phosphate <=> D-Ribose 5-phosphate (R01057, EC 5.4.2.2, 5.4.2.7). Catalysed by phosphopentomutase: deoB (SPO2928); phosphomannomutase / phosphoglucomutase: algC (SPO0946).
- 2-Deoxy-D-ribose 1-phosphate <=> 2-Deoxy-D-ribose 5-phosphate (R02749, EC 5.4.2.7). Catalysed by phosphopentomutase: deoB.
- 2-Deoxy-D-ribose 5-phosphate <=> D-Glyceraldehyde 3-phosphate. 2-Deoxy-D-ribose 5-phosphate <=> D-Glyceraldehyde 3-phosphate + Acetaldehyde (R01066, EC 4.1.2.4). Catalysed by deoxyribose-phosphate aldolase: deoC (SPO3367).
- Deoxyribose <=> 2-Deoxy-D-ribose 5-phosphate. 2-Deoxy-D-ribose 5-phosphate + ADP <=> Deoxyribose + ATP (R02750, EC 2.7.1.15). Catalysed by ribokinase: rbsK.
- D-Ribose 1,5-bisphosphate => 5-Phospho-alpha-D-ribose 1-diphosphate. D-Ribose 1,5-bisphosphate + ATP <=> 5-Phospho-alpha-D-ribose 1-diphosphate + ADP (R06836, EC 2.7.4.23). Catalysed by ribose 1,5-bisphosphokinase: phnN (SPO0474).

[Compounds on the reference map, across all species]
Pyruvate; D-Glucose; D-Fructose 6-phosphate; D-Ribose 5-phosphate; D-Glyceraldehyde 3-phosphate; 5-Phospho-alpha-D-ribose 1-diphosphate; D-Ribose; 3-Phospho-D-glycerate; D-Glucono-1,5-lactone; D-Ribulose 5-phosphate; 2-Dehydro-3-deoxy-D-gluconate; beta-D-Glucose; D-Xylulose 5-phosphate; D-Gluconic acid; D-Glycerate; D-Erythrose 4-phosphate; 6-Phospho-D-gluconate; D-Fructose 1,6-bisphosphate; D-Glyceraldehyde; alpha-D-Ribose 1-phosphate; 2-Phospho-D-glycerate; alpha-D-Glucose 6-phosphate; 2-Deoxy-D-ribose 1-phosphate; 2-Deoxy-D-ribose 5-phosphate; D-Ribose 1,5-bisphosphate; beta-D-Glucose 6-phosphate; D-Ribulose 1,5-bisphosphate; 6-Phospho-2-dehydro-D-gluconate; D-Glucono-1,5-lactone 6-phosphate; Deoxyribose; Sedoheptulose; 2-Amino-2-deoxy-D-gluconate; 2-Dehydro-3-deoxy-6-phospho-D-gluconate; Sedoheptulose 7-phosphate; D-arabino-Hex-3-ulose 6-phosphate; 2-Keto-D-gluconic acid; D-Glucosaminate-6-phosphate

[Modules complete in this genome]
- PRPP biosynthesis, ribose-5P => PRPP (M00005)
- Pentose phosphate pathway, non-oxidative phase, fructose-6P => ribose-5P (M00007)
- Entner-Doudoroff pathway, glucose-6P => glyceraldehyde-3P + pyruvate (M00008)

[Related pathways]
- Glycolysis / Gluconeogenesis; Pentose and glucuronate interconversions; Galactose metabolism; Purine metabolism; Pyrimidine metabolism; Histidine metabolism; Glyoxylate and dicarboxylate metabolism; Vitamin B6 metabolism
